Ubiquinone and other terpenoid-quinone biosynthesis - Agrobacterium arsenijevicii
KEGG pathway aars00130
Organism: Agrobacterium arsenijevicii (Prokaryotes > Bacteria > Alphaproteobacteria > Agrobacterium)
Genes are placed on KEGG's reference pathway by orthology. The organism may not use every step.
Only part of this genome's gene assignments is listed here.
Class: Metabolism > Metabolism of cofactors and vitamins

[Reactions]
2-Polyprenyl-6-hydroxyphenol => 2-Polyprenyl-6-methoxyphenol. 2-Polyprenyl-6-hydroxyphenol + S-Adenosyl-L-methionine <=> 2-Polyprenyl-6-methoxyphenol + S-Adenosyl-L-homocysteine (R08769, EC 2.1.1.222). Catalysed by 2-polyprenyl-6-hydroxyphenyl methylase / 3-demethylubiquinone-9 3-methyltransferase: ubiG (AB1J11_015990).
3-Demethylubiquinol => Ubiquinol. S-Adenosyl-L-methionine + 3-Demethylubiquinol <=> S-Adenosyl-L-homocysteine + Ubiquinol (R12657, EC 2.1.1.64). Catalysed by 2-polyprenyl-6-hydroxyphenyl methylase / 3-demethylubiquinone-9 3-methyltransferase: ubiG.
Phylloquinone => Phylloquinol. Phylloquinone + NADH + H+ <=> Phylloquinol + NAD+ (R03816, EC 1.6.5.2). Catalysed by NAD(P)H dehydrogenase (quinone): wrbA (AB1J11_007105).
Menaquinone => Menaquinol. Menaquinone + H+ + NADH <=> Menaquinol + NAD+ (R02964, EC 1.6.5.2). Catalysed by NAD(P)H dehydrogenase (quinone): wrbA.
